Isopentenyl diphosphate biosynthesis via DXP pathway in Stappia sediminis

Class: Isoprenoid biosynthesis. Proteins placed by automatic annotation (unreviewed entries).

Sub-pathway: isopentenyl diphosphate from 1-deoxy-D-xylulose 5-phosphate
Step 1 of 6: 1-deoxy-D-xylulose-5-phosphate reductoisomerase (EC 1.1.1.267). Genes: dxr (GR183_19055, A0A7X3LXP2)
  2-C-methyl-D-erythritol 4-phosphate + NADP(+) = 1-deoxy-D-xylulose 5-phosphate + NADPH + H(+) [RHEA:13717]
Step 3 of 6: 4-(cytidine 5'-diphospho)-2-C-methyl-D-erythritol kinase (EC 2.7.1.148). Genes: ispE (GR183_02730, A0A7X3LRK7)
  4-CDP-2-C-methyl-D-erythritol + ATP = 4-CDP-2-C-methyl-D-erythritol 2-phosphate + ADP + H(+) [RHEA:18437]
Step 4 of 6: 2-C-methyl-D-erythritol 2,4-cyclodiphosphate synthase (EC 4.6.1.12); 2-C-methyl-D-erythritol 4-phosphate cytidylyltransferase (EC 2.7.7.60). Genes: ispDF (GR183_18765, A0A7X3S9M8)
  4-CDP-2-C-methyl-D-erythritol 2-phosphate = 2-C-methyl-D-erythritol 2,4-cyclic diphosphate + CMP [RHEA:23864]
  2-C-methyl-D-erythritol 4-phosphate + CTP + H(+) = 4-CDP-2-C-methyl-D-erythritol + diphosphate [RHEA:13429]
Step 5 of 6: (E)-4-hydroxy-3-methylbut-2-enyl-diphosphate synthase (flavodoxin) (EC 1.17.7.3). Genes: ispG (GR183_08935, A0A7X3LTX9)
  (2E)-4-hydroxy-3-methylbut-2-enyl diphosphate + oxidized [flavodoxin] + H2O + 2 H(+) = 2-C-methyl-D-erythritol 2,4-cyclic diphosphate + reduced [flavodoxin] [RHEA:43604]
Step 6 of 6: 4-hydroxy-3-methylbut-2-enyl diphosphate reductase (EC 1.17.7.4). Genes: ispH (GR183_14385, A0A7X3LVX0)
  dimethylallyl diphosphate + 2 oxidized [2Fe-2S]-[ferredoxin] + H2O = (2E)-4-hydroxy-3-methylbut-2-enyl diphosphate + 2 reduced [2Fe-2S]-[ferredoxin] + 2 H(+) [RHEA:24825]
  isopentenyl diphosphate + 2 oxidized [2Fe-2S]-[ferredoxin] + H2O = (2E)-4-hydroxy-3-methylbut-2-enyl diphosphate + 2 reduced [2Fe-2S]-[ferredoxin] + 2 H(+) [RHEA:24488]
